Organism: Saccharothrix ecbatanensis. Proteins placed by automatic annotation (unreviewed entries).

Sub-pathway: UDP-N-acetyl-alpha-D-glucosamine from N-acetyl-alpha-D-glucosamine 1-phosphate
Step 1 of 1: UDP-N-acetylglucosamine diphosphorylase (EC 2.7.7.23); glucosamine-1-phosphate N-acetyltransferase (EC 2.3.1.157). Genes: glmU (F4560_007327, A0A7W9HSC9)
  N-acetyl-alpha-D-glucosamine 1-phosphate + UTP + H(+) = UDP-N-acetyl-alpha-D-glucosamine + diphosphate [RHEA:13509]
  alpha-D-glucosamine 1-phosphate + acetyl-CoA = N-acetyl-alpha-D-glucosamine 1-phosphate + CoA + H(+) [RHEA:13725]

Pathway: UDP-N-acetyl-alpha-D-glucosamine biosynthesis (nucleotide-sugar biosynthesis) in Saccharothrix ecbatanensis.
